A KEGG organism pathway
Organism: Brucella pinnipedialis B2/94 (Prokaryotes > Bacteria > Alphaproteobacteria > Brucella)
The steps and any description are KEGG's general ones. This genome's genes are matched to them by orthology.

Reaction sequence 1:
1. Propanoyl-CoA => (S)-Methylmalonyl-CoA. ATP + Propanoyl-CoA + HCO3- <=> ADP + Orthophosphate + (S)-Methylmalonyl-CoA (R01859, EC 6.4.1.3). Catalysed by propionyl-CoA carboxylase alpha subunit: pccA (BPI_I1237); propionyl-CoA carboxylase beta subunit: ppcB (BPI_I1236).
2. (S)-Methylmalonyl-CoA => (R)-Methylmalonyl-CoA. (R)-Methylmalonyl-CoA <=> (S)-Methylmalonyl-CoA (R02765, EC 5.1.99.1). Catalysed by methylmalonyl-CoA/ethylmalonyl-CoA epimerase: BPI_I858.
3. (R)-Methylmalonyl-CoA <=> Succinyl-CoA (R00833, EC 5.4.99.2). Catalysed by methylmalonyl-CoA mutase: bhbA (BPI_I1238).

Reaction sequence 2 (genes listed for only part of it):
1. Acetyl-CoA + Oxaloacetate <=> Citrate. Citrate + CoA <=> Acetyl-CoA + H2O + Oxaloacetate (R00351, EC 2.3.3.1). Catalysed by citrate synthase: gltA (BPI_I1194).
2. Citrate <=> cis-Aconitate. Citrate <=> cis-Aconitate + H2O (R01325, EC 4.2.1.3). Catalysed by aconitate hydratase: acnA (BPI_I94).
3. cis-Aconitate <=> Isocitrate. Isocitrate <=> cis-Aconitate + H2O (R01900, EC 4.2.1.3). Catalysed by aconitate hydratase: acnA.
4. Isocitrate => Glyoxylate. Isocitrate <=> Succinate + Glyoxylate (R00479, EC 4.1.3.1). Catalysed by isocitrate/methylisocitrate lyase: aceA (BPI_I1669).
5. Acetyl-CoA + Glyoxylate => (S)-Malate. Reaction R00472 or R00473 then R10612. No gene is listed for this step.
6. (S)-Malate <=> Oxaloacetate. (S)-Malate + NAD+ <=> Oxaloacetate + NADH + H+ (R00342, EC 1.1.1.37). Catalysed by malate dehydrogenase: mdh (BPI_I1986).

Further reactions:
- Acetyl-CoA => Acetoacetyl-CoA. 2 Acetyl-CoA <=> CoA + Acetoacetyl-CoA (R00238, EC 2.3.1.9). Catalysed by acetyl-CoA C-acetyltransferase: phbA-1 (BPI_I1830), phbA-2 (BPI_II430), BPI_II554.
- (2S)-Ethylmalonyl-CoA <=> (2R)-Ethylmalonyl-CoA (R09979, EC 5.1.99.1). Catalysed by methylmalonyl-CoA/ethylmalonyl-CoA epimerase: BPI_I858.
- 2-Phosphoglycolate => Glycolate. 2-Phosphoglycolate + H2O <=> Glycolate + Orthophosphate (R01334, EC 3.1.3.18). Catalysed by phosphoglycolate phosphatase: BPI_I1041, cbbZ (BPI_I1048), BPI_I322.
- Glycolate + Oxygen <=> Glyoxylate + Hydrogen peroxide (R00475, EC 1.1.3.15). Catalysed by glycolate dehydrogenase FAD-binding subunit: glcE (BPI_II179); glycolate dehydrogenase iron-sulfur subunit: glcF (BPI_II180).
- Hydrogen peroxide => Oxygen. 2 Hydrogen peroxide <=> Oxygen + 2 H2O (R00009, EC 1.11.1.6). Catalysed by catalase: katA (BPI_II353).
- Glycine => L-Serine. 5,10-Methylenetetrahydrofolate + Glycine + H2O <=> Tetrahydrofolate + L-Serine (R00945, EC 2.1.2.1). Catalysed by glycine hydroxymethyltransferase: glyA (BPI_I801).
- Hydroxypyruvate => D-Glycerate. D-Glycerate + NAD+ <=> Hydroxypyruvate + NADH + H+ (R01388, EC 1.1.1.26, 1.1.1.81). Catalysed by glyoxylate reductase: BPI_I2234; glyoxylate/hydroxypyruvate reductase: BPI_I5.
- Hydroxypyruvate => D-Glycerate. D-Glycerate + NADP+ <=> Hydroxypyruvate + NADPH + H+ (R01392, EC 1.1.1.79, 1.1.1.81). Catalysed by glyoxylate/hydroxypyruvate reductase: BPI_I5.
- Glycine => Ammonia. Glycine + Tetrahydrofolate + NAD+ <=> 5,10-Methylenetetrahydrofolate + Ammonia + CO2 + NADH + H+ (R01221, EC 1.4.1.27). Catalysed by glycine cleavage system P protein (glycine dehydrogenase): gcvP (BPI_II778); dihydrolipoyl dehydrogenase: lpdA-1 (BPI_I1173), lpdA-2 (BPI_I1977), lpdA-3 (BPI_II508); glycine cleavage system T protein (aminomethyltransferase): gcvT (BPI_II780); glycine cleavage system H protein: gcvH (BPI_II779).
- Glycolate <=> Glyoxylate. Glycolate + NADP+ <=> Glyoxylate + NADPH + H+ (R00465, EC 1.1.1.79). Catalysed by glyoxylate/hydroxypyruvate reductase: BPI_I5.
- Glycolate => Glyoxylate. Glycolate + Acceptor <=> Glyoxylate + Reduced acceptor (R00476, EC 1.1.99.14). Catalysed by glycolate dehydrogenase FAD-binding subunit: glcE; glycolate dehydrogenase iron-sulfur subunit: glcF.
- Glycolate <=> Glyoxylate. Glycolate + NAD+ <=> Glyoxylate + NADH + H+ (R00717, EC 1.1.1.26). Catalysed by glyoxylate reductase: BPI_I2234.
- L-Glutamate => L-Glutamine. ATP + L-Glutamate + Ammonia <=> ADP + Orthophosphate + L-Glutamine (R00253, EC 6.3.1.2). Catalysed by glutamine synthetase: glnA (BPI_I1043), BPI_II785, BPI_II821.
- D-Glycerate => 2-Phospho-D-glycerate. D-Glycerate + ATP <=> 2-Phospho-D-glycerate + ADP (R08572, EC 2.7.1.165). Catalysed by glycerate 2-kinase: BPI_I389.
- Acetate => Acetyl-CoA. ATP + Acetate + CoA <=> AMP + Diphosphate + Acetyl-CoA (R00235, EC 6.2.1.1). Catalysed by acetyl-CoA synthetase: BPI_I1867, BPI_II432.
- 4-Hydroxy-2-oxoglutarate <=> Pyruvate + Glyoxylate (R00470, EC 4.1.3.42). Catalysed by 2-dehydro-3-deoxyphosphogluconate aldolase / (4S)-4-hydroxy-2-oxoglutarate aldolase: BPI_II86.
- N-Formylderivatives => Formate. N-Formyl-L-glutamate + H2O <=> Formate + L-Glutamate (R00525, EC 3.5.1.68). Catalysed by N-formylglutamate deformylase: hutG (BPI_II987).
- N-Formylderivatives => Formate. 10-Formyltetrahydrofolate + H2O <=> Formate + Tetrahydrofolate (R00944, EC 3.5.1.10). Catalysed by formyltetrahydrofolate deformylase: purU (BPI_II965).

Compounds on the reference map, across all species:
Oxygen; CO2; Ammonia; Pyruvate; Acetyl-CoA; L-Glutamate; 2-Oxoglutarate; Hydrogen peroxide; Oxaloacetate; Glycine; Succinate; Glyoxylate; Formate; L-Glutamine; L-Serine; Succinyl-CoA; Propanoyl-CoA; Butanoyl-CoA; (S)-Malate; Citrate; Glycolate; Hydroxypyruvate; 3-Phospho-D-glycerate; Oxalate; D-Glycerate; Glycolaldehyde; Isocitrate; Oxalyl-CoA; Acetoacetyl-CoA; cis-Aconitate; meso-Tartaric acid; 2-Phospho-D-glycerate; (S)-Methylmalonyl-CoA; Formyl-CoA; Crotonoyl-CoA; Pentanoyl-CoA; (R,R)-Tartaric acid; Dihydroxyfumarate; 2-Phosphoglycolate; 4-Hydroxy-2-oxoglutarate; 2-Hydroxy-3-oxopropanoate; D-Ribulose 1,5-bisphosphate; (R)-Methylmalonyl-CoA; Ethylene glycol; Mesaconate; 3-Ethylmalate; 3-Oxalomalate; 3-Propylmalate; Formyl phosphate; 2-Hydroxy-3-oxoadipate; 2-Hydroxy-3-oxosuccinate; trans-2,3-Epoxysuccinate; (R)-3-Hydroxybutanoyl-CoA; L-threo-3-Methylaspartate; L-Malyl-CoA; L-erythro-3-Methylmalyl-CoA; 2-Methylfumaryl-CoA; N-Formylderivatives; (2S)-Ethylmalonyl-CoA; (2S)-Methylsuccinyl-CoA; (2R)-Ethylmalonyl-CoA

Name of this pathway: Glyoxylate and dicarboxylate metabolism - Brucella pinnipedialis B2/94
KEGG pathway bpp00630
Class: Metabolism > Carbohydrate metabolism

Modules complete in this genome:
- Propanoyl-CoA metabolism, propanoyl-CoA => succinyl-CoA (M00741)
- Glycine cleavage system (M00621)
